16S rRNA modification in Chondrinema litorale WSW3-B12

Genome GCF_026250525.1 (Bacteroidota); 10 of 16 orthologous groups present.

- RsmA, 16S rRNA A1518 and A1519 N6-dimethyltransferase RsmA/KsgA/DIM1 (COG0030; EC 2.1.1.182): OQ292_RS03525 (WP_284684666.1, 261 aa)
  adenosine(1518)/adenosine(1519) in 16S rRNA + 4 S-adenosyl-L-methionine = N(6)-dimethyladenosine(1518)/N(6)-dimethyladenosine(1519) in 16S rRNA + 4 S-adenosyl-L-homocysteine + 4 H(+)
- RsmB, 16S rRNA C967 or C1407 C5-methylase, RsmB/RsmF family (COG0144; EC 2.1.1.176): OQ292_RS05900 (WP_284685132.1, 470 aa)
  cytidine(967) in 16S rRNA + S-adenosyl-L-methionine = 5-methylcytidine(967) in 16S rRNA + S-adenosyl-L-homocysteine + H(+)
- RsmC, 16S rRNA G1207 or 23S rRNA G1835 methylase RsmC/RlmG (COG2813; EC 2.1.1.172;EC 2.1.1.174): OQ292_RS33225 (WP_284688586.1, 433 aa)
  guanosine(1207) in 16S rRNA + S-adenosyl-L-methionine = N(2)-methylguanosine(1207) in 16S rRNA + S-adenosyl-L-homocysteine + H(+); guanosine(1835) in 23S rRNA + S-adenosyl-L-methionine = N(2)-methylguanosine(1835) in 23S rRNA + S-adenosyl-L-homocysteine + H(+)
- RsmE, 16S rRNA U1498 N3-methylase RsmE (COG1385; EC 2.1.1.193): OQ292_RS15770 (WP_284683103.1, 238 aa), OQ292_RS16910 (WP_284683321.1, 237 aa)
  uridine(1498) in 16S rRNA + S-adenosyl-L-methionine = N(3)-methyluridine(1498) in 16S rRNA + S-adenosyl-L-homocysteine + H(+)
- RsmG, 16S rRNA G527 N7-methylase RsmG (COG0357; EC 2.1.1.170): OQ292_RS04825 (WP_284684920.1, 205 aa)
  guanosine(527) in 16S rRNA + S-adenosyl-L-methionine = N(7)-methylguanosine(527) in 16S rRNA + S-adenosyl-L-homocysteine
- RmsH, 16S rRNA C1402 N4-methylase RsmH (COG0275; EC 2.1.1.199): OQ292_RS15475 (WP_284683045.1, 299 aa)
  cytidine(1402) in 16S rRNA + S-adenosyl-L-methionine = N(4)-methylcytidine(1402) in 16S rRNA + S-adenosyl-L-homocysteine + H(+)
- RsmI, 16S rRNA C1402 (ribose-2'-O) methylase RsmI (COG0313; EC 2.1.1.198): OQ292_RS06910 (WP_284685321.1, 224 aa), OQ292_RS08570 (WP_284685646.1, 266 aa)
  cytidine(1402) in 16S rRNA + S-adenosyl-L-methionine = 2'-O-methylcytidine(1402) in 16S rRNA + S-adenosyl-L-homocysteine + H(+)
- RimM, 16S rRNA maturation factor RimM (COG0806): OQ292_RS10890 (WP_284682156.1, 175 aa)
- RsuA, 16S rRNA U516 or 23S rRNA U2605 pseudouridylate synthase RsuA (COG1187; EC 5.4.99.19): OQ292_RS08165 (WP_284685567.1, 301 aa), OQ292_RS15615 (WP_284683072.1, 197 aa)
  uridine(516) in 16S rRNA = pseudouridine(516) in 16S rRNA
- YbeY, 16S rRNA maturation RNase YbeY (COG0319): OQ292_RS09300 (WP_284685996.1, 139 aa)
Not found in this genome: RsmD (COG0742), IMP4 (COG2136), Nop10 (COG2260), Tsr3 (COG2042), GAR1 (COG3277), RlmE (COG0293)
